Path2Models BMID000000140710: Polyketide sugar unit biosynthesis
Organism: Shigella boydii serotype 18 (strain CDC 3083-94 / BS512)
4 reactions and 11 genes.
The model assigns no subsystems; reactions are grouped by the KEGG pathway of their KEGG reaction, so a group may be only a fragment of its pathway. Arrows are two-way because the pipeline did not curate directions.

1. dTDP-6-deoxy-L-talose:NADP+ 4-oxidoreductase (MNXR19172_i), EC 1.1.1.133, 1.1.1.134
   H(+) + dTDP-4-dehydro-6-deoxy-L-mannose(2-) + NADPH <=> NADP(+) + dTDP-6-deoxy-beta-L-mannose  (intracellular)
   Genes: SbBS512_E1193 or MetaCyc_GI0O_1192_MONOMER or MetaCyc_GI0O_4018_MONOMER

2. dTDP-4-dehydro-6-deoxy-D-glucose 3,5-epimerase (MNXR20325_i), EC 5.1.3.13
   dTDP-4-dehydro-6-deoxy-L-mannose(2-) <=> dTDP-4-dehydro-6-deoxy-alpha-D-glucose  (intracellular)
   Genes: SbBS512_E1195 or MetaCyc_GI0O_1194_MONOMER

3. dTDPglucose 4,6-hydro-lyase (MNXR5009_i), EC 4.2.1.46
   H2O + dTDP-4-dehydro-6-deoxy-alpha-D-glucose <=> dTDP-alpha-D-glucose  (intracellular)
   Genes: SbBS512_E1192 or MetaCyc_GI0O_1191_MONOMER

4. dTTP:alpha-D-glucose-1-phosphate thymidylyltransferase (MNXR31449_i), EC 2.7.7.24, 2.7.7.33
   H(+) + diphosphate(3-) + dTDP-alpha-D-glucose <=> H(+) + dTTP(3-) + alpha-D-glucose 1-phosphate(2-)  (intracellular)
   Genes: SbBS512_E1194 or SbBS512_E4132 or MetaCyc_GI0O_1193_MONOMER or MetaCyc_GI0O_4130_MONOMER